Organism: Capsicum annuum
Source: CannuumCyc enzyme list, placed on PMN pathways by enzyme name (computationally predicted pathway/genome database)

Steps:
1. a [glycerolipid]-linoleate + 2 ferrocytochrome b5 + dioxygen + 2 H+ => a [glycerolipid]-vernolate + 2 ferricytochrome b5 + H2O (EC 1.14.18)
   enzyme: linoleate 12-epoxygenase, encoded by CA12g05870, CA00g72930, CA05g19790, CA02g18070, CA03g20590, CA03g20610, CA03g21490, CA03g21500, CA03g21510

Genes (9): CA12g05870, CA00g72930, CA05g19790, CA02g18070, CA03g20590, CA03g20610, CA03g21490, CA03g21500, CA03g21510

This is the pathway vernolate biosynthesis I

Identifier: PWY-6014
Synonyms: vernolic acid biosynthesis I
Pathway class: Vernolate Biosynthesis
Linked pathways: a [glycerolipid]-linoleate -> linoleate biosynthesis I (plants)
Evidence in the reference record: computational

Summary (from the reference record of this pathway):
Vernolic acid is an unusual fatty acid containing an epoxy bond. It was found in high concentration in seed oils of the Vernonia sp, Crepis palaestina as well as Euphorbia lagascae (from 60 up to 75%). Epoxy fatty acids are widely used as plastisizers. Divergent classes of enzymes have been reported to catalyze the synthesis of vernolic acid from linoleic acid. In developing seeds of Euphorbia lagascae, the epoxidation reaction can be catalyzed by a cytochrome P450 which acts on linoleic acid bound to phosphatidylcholine [PMID 8489257] as well as on free linoleic acids [PMID 8267615]. A peroxygenase was also reported in this plant to epoxidize free linoleic acid to vernolic acid [PMID 8267615]. In contrast, in Crepis palaestina, a fatty acid desaturase-like enzyme is involved [PMID 9572738].
